Hydrolases: acting on ether bonds (EC 3.3) in the metabolic network seed_Opt158879_1 of Staphylococcus aureus (strain N315)

- Isochorismate pyruvate-hydrolase (rxn02177): isochorismate + H2O => (2S,3S)-2,3-dihydroxy-2,3-dihydrobenzoate + pyruvate [cytoplasm]. Genes: peg.2525. EC 3.3.2.1
